Tyrosine metabolism in Peptostreptococcus stis DSM 17678
Subsystem of AGORA2 Peptostreptococcus stis DSM 17678, a genome-scale metabolic model of Peptostreptococcus stis DSM 17678, version 2.01. It holds 4 reactions and 12 genes.
Reactions are grouped by the subsystem they have in other AGORA2 strains.

1. 2-iminoacetate synthase
   S-Adenosyl-L-methionine + NADPH + L-tyrosine ⇌ 5-Deoxyadenosine + H+ + Iminoglycine + L-methionine + NADP+ + p-Cresol  (cytoplasm)
   Genes: 596315.3.348.peg or 596315.3.670.peg

2. 4-Hydroxyphenyllactyl-CoA dehydratase
   (R)-3-(4-Hydroxyphenyl)lactyl-CoA ⇌ H2O + (R)-3-(4-Hydroxyphenyl)acrylyl-CoA  (cytoplasm)
   Genes: 596315.3.1710.peg or 596315.3.1711.peg

3. 4-Hydroxyphenylacrylyl-CoA oxidoreductase, electron bifurcating
   Oxidized ferredoxin + 2 H+ + 2 NADH + (R)-3-(4-Hydroxyphenyl)acrylyl-CoA ⇌ Reduced ferredoxin + 2 NAD+ + (R)-3-(4-Hydroxyphenyl)propionyl-CoA  (cytoplasm)
   Genes: 596315.3.1706.peg or 596315.3.1707.peg or 596315.3.1708.peg or 596315.3.1709.peg

4. Tyrosine Transaminase, EC 2.6.1.1, 2.6.1.5, 2.6.1.57, 2.6.1.9
   2-Oxoglutarate + L-tyrosine ⇌ 3-(4-hydroxyphenyl)pyruvate + L-glutamate  (cytoplasm)
   Genes: 596315.3.125_21.peg or 596315.3.1703_16_21.peg or 596315.3.1703_16_21.peg or 596315.3.5_21.peg or 596315.3.719_21.peg
   KEGG R00734; MetaNetX MNXR105000

Genes: 596315.3.348.peg, 596315.3.670.peg, 596315.3.1710.peg, 596315.3.1711.peg, 596315.3.1706.peg, 596315.3.1707.peg, 596315.3.1708.peg, 596315.3.1709.peg, 596315.3.125_21.peg, 596315.3.1703_16_21.peg, 596315.3.5_21.peg, 596315.3.719_21.peg